L-lysine biosynthesis via DAP pathway in Parachlamydia acanthamoebae UV-7

Class: Amino-acid biosynthesis. Proteins placed by automatic annotation (unreviewed entries).

Sub-pathway: (S)-tetrahydrodipicolinate from L-aspartate
Step 3 of 4: 4-hydroxy-tetrahydrodipicolinate synthase (EC 4.3.3.7). Genes: dapA (PUV_02320, F8KVP6)
  L-aspartate 4-semialdehyde + pyruvate = (2S,4S)-4-hydroxy-2,3,4,5-tetrahydrodipicolinate + H2O + H(+) [RHEA:34171]
Step 4 of 4: 4-hydroxy-tetrahydrodipicolinate reductase (EC 1.17.1.8). Genes: dapB (PUV_02330, F8KVP7)
  (S)-2,3,4,5-tetrahydrodipicolinate + NADP(+) + H2O = (2S,4S)-4-hydroxy-2,3,4,5-tetrahydrodipicolinate + NADPH + H(+) [RHEA:35331]
  (S)-2,3,4,5-tetrahydrodipicolinate + NAD(+) + H2O = (2S,4S)-4-hydroxy-2,3,4,5-tetrahydrodipicolinate + NADH + H(+) [RHEA:35323]

Sub-pathway: LL-2,6-diaminopimelate from (S)-tetrahydrodipicolinate (aminotransferase route)
Step 1 of 1: LL-diaminopimelate aminotransferase (EC 2.6.1.83). Genes: dapL (PUV_02300, F8KVP4)
  (2S,6S)-2,6-diaminopimelate + 2-oxoglutarate = (S)-2,3,4,5-tetrahydrodipicolinate + L-glutamate + H2O + H(+) [RHEA:23988]

Sub-pathway: DL-2,6-diaminopimelate from LL-2,6-diaminopimelate
Step 1 of 1: diaminopimelate epimerase (EC 5.1.1.7). Genes: dapF (PUV_01550, F8KW07)
  (2S,6S)-2,6-diaminopimelate = meso-2,6-diaminopimelate [RHEA:15393]
